# Ribosome - Tissierella sp. MB52-C2
KEGG pathway tiz03010
Organism: Tissierella sp. MB52-C2 (Prokaryotes > Bacteria > other Bacillota > Tissierella)
Derived from the reference map by orthology, which does not show that the pathway is active here.
Class: Genetic Information Processing > Translation

Genes:
  RBU61_01875: 16S ribosomal RNA [K01977]
  RBU61_06945: 16S ribosomal RNA [K01977]
  RBU61_09325: 16S ribosomal RNA [K01977]
  RBU61_11660: 16S ribosomal RNA [K01977]
  RBU61_11910: 16S ribosomal RNA [K01977]
  RBU61_17570: 16S ribosomal RNA [K01977]
  RBU61_01885: 23S ribosomal RNA [K01980]
  RBU61_06950: 23S ribosomal RNA [K01980]
  RBU61_09320: 23S ribosomal RNA [K01980]
  RBU61_11655: 23S ribosomal RNA [K01980]
  RBU61_11900: 23S ribosomal RNA [K01980]
  RBU61_17560: 23S ribosomal RNA [K01980]
  rrf (RBU61_01890): 5S ribosomal RNA [K01985]
  rrf (RBU61_06955): 5S ribosomal RNA [K01985]
  rrf (RBU61_09315): 5S ribosomal RNA [K01985]
  rrf (RBU61_11650): 5S ribosomal RNA [K01985]
  rrf (RBU61_11895): 5S ribosomal RNA [K01985]
  rrf (RBU61_17555): 5S ribosomal RNA [K01985]
  RBU61_07480: bifunctional 4-hydroxy-3-methylbut-2-enyl diphosphate reductase/30S ribosomal protein S1 [K02945]
  rpsB (RBU61_07925): 30S ribosomal protein S2 [K02967]
  rpsC (RBU61_02610): 30S ribosomal protein S3 [K02982]
  rpsD (RBU61_02715): 30S ribosomal protein S4 [K02986]
  rpsD (RBU61_12400): 30S ribosomal protein S4 [K02986]
  rpsE (RBU61_02665): 30S ribosomal protein S5 [K02988]
  rpsF (RBU61_17415): 30S ribosomal protein S6 [K02990]
  rpsG (RBU61_02560): 30S ribosomal protein S7 [K02992]
  rpsH (RBU61_02650): 30S ribosomal protein S8 [K02994]
  rpsI (RBU61_02755): 30S ribosomal protein S9 [K02996]
  rpsJ (RBU61_02575): 30S ribosomal protein S10 [K02946]
  rpsK (RBU61_02710): 30S ribosomal protein S11 [K02948]
  rpsL (RBU61_02555): 30S ribosomal protein S12 [K02950]
  rpsM (RBU61_02705): 30S ribosomal protein S13 [K02952]
  RBU61_02645: type Z 30S ribosomal protein S14 [K02954]
  rpsO (RBU61_07840): 30S ribosomal protein S15 [K02956]
  rpsP (RBU61_08595): 30S ribosomal protein S16 [K02959]
  rpsQ (RBU61_02625): 30S ribosomal protein S17 [K02961]
  rpsR (RBU61_17405): 30S ribosomal protein S18 [K02963]
  rpsS (RBU61_02600): 30S ribosomal protein S19 [K02965]
  rpsT (RBU61_11200): 30S ribosomal protein S20 [K02968]
  rpsU (RBU61_11130): 30S ribosomal protein S21 [K02970]
  rplA (RBU61_02525): 50S ribosomal protein L1 [K02863]
  rplB (RBU61_02595): 50S ribosomal protein L2 [K02886]
  rplC (RBU61_02580): 50S ribosomal protein L3 [K02906]
  rplD (RBU61_02585): 50S ribosomal protein L4 [K02926]
  rplE (RBU61_02640): 50S ribosomal protein L5 [K02931]
  rplF (RBU61_02655): 50S ribosomal protein L6 [K02933]
  RBU61_02550: ribosomal L7Ae/L30e/S12e/Gadd45 family protein [K07590]
  rplI (RBU61_17385): 50S ribosomal protein L9 [K02939]
  rplJ (RBU61_02530): 50S ribosomal protein L10 [K02864]
  rplK (RBU61_02520): 50S ribosomal protein L11 [K02867]
  rplL (RBU61_02535): 50S ribosomal protein L7/L12 [K02935]
  rplM (RBU61_02750): 50S ribosomal protein L13 [K02871]
  rplN (RBU61_02630): 50S ribosomal protein L14 [K02874]
  rplO (RBU61_02675): 50S ribosomal protein L15 [K02876]
  rplP (RBU61_02615): 50S ribosomal protein L16 [K02878]
  rplQ (RBU61_02725): 50S ribosomal protein L17 [K02879]
  rplR (RBU61_02660): 50S ribosomal protein L18 [K02881]
  rplS (RBU61_08575): 50S ribosomal protein L19 [K02884]
  rplT (RBU61_12020): 50S ribosomal protein L20 [K02887]
  rplU (RBU61_11335): 50S ribosomal protein L21 [K02888]
  rplV (RBU61_02605): 50S ribosomal protein L22 [K02890]
  rplW (RBU61_02590): 50S ribosomal protein L23 [K02892]
  rplX (RBU61_02635): 50S ribosomal protein L24 [K02895]
  RBU61_15965: 50S ribosomal protein L25 [K02897]
  rpmA (RBU61_11325): 50S ribosomal protein L27 [K02899]
  rpmB (RBU61_08695): 50S ribosomal protein L28 [K02902]
  rpmC (RBU61_02620): 50S ribosomal protein L29 [K02904]
  rpmD (RBU61_02670): 50S ribosomal protein L30 [K02907]
  rpmE (RBU61_15195): 50S ribosomal protein L31 [K02909]
  rpmF (RBU61_08640): 50S ribosomal protein L32 [K02911]
  rpmG (RBU61_02505): 50S ribosomal protein L33 [K02913]
  rpmH (RBU61_17625): 50S ribosomal protein L34 [K02914]
  rpmI (RBU61_12025): 50S ribosomal protein L35 [K02916]
  rpmJ (RBU61_02700): 50S ribosomal protein L36 [K02919]
